Organism: Franconibacter pulveris. Proteins placed by automatic annotation (unreviewed entries).

Sub-pathway: (S)-lactate from pyruvate
Step 1 of 1: L-lactate dehydrogenase (EC 1.1.1.27). Genes: ldh (ACH50_09615, A0A0J8VNC3)
  (S)-lactate + NAD(+) = pyruvate + NADH + H(+) [RHEA:23444]

Pathway: pyruvate fermentation to lactate (fermentation) in Franconibacter pulveris.
